A KEGG organism pathway
Organism: Ursus arctos (brown bear) (Eukaryotes > Animals > Mammals > Carnivora)
The steps and any description are KEGG's general ones. This genome's genes are matched to them by orthology.

[Interactions and regulation (reference wiring, genes placed by orthology)]
TGFB1/TGFB2/TGFB3 activates TGFBR1/TGFBR2.
TGFBR1/TGFBR2 activates SMAD3.
ADP activates STK11.
STK11 activates PRKAA2 group (PRKAA2, PRKAA1, PRKAB2, PRKAB1, PRKAG2, PRKAG3, PRKAG1) and FOXO1 group (FOXO1, FOXO3, FOXO4, FOXO6) by phosphorylation.
PRKAA2 group activates FOXO1 group by phosphorylation.
AMP activates STK11.
SMAD4 activates SMAD3.
MAPK8/MAPK9/MAPK10 activates FOXO1 group by phosphorylation.
STK4 activates FOXO1 group by phosphorylation.
NLK inhibits FOXO1 group by phosphorylation.
IGF1 activates IGF1R.
IGF1R activates IRS1 group (IRS1, IRS2, IRS4, 113267858 [IRS3]).
IRS1 group activates PIK3CB group (PIK3CB, PIK3CA, PIK3CD, PIK3R3, PIK3R1, PIK3R2).
PIK3CB group activates Phosphatidylinositol-3,4,5-trisphosphate.
Phosphatidylinositol-3,4,5-trisphosphate activates PDPK1.
PDPK1 activates CHUK/IKBKB, AKT2/AKT3/AKT1 and SGK2/SGK3/113259468 [SGK1] by phosphorylation.
SGK2/SGK3/113259468 [SGK1] inhibits FOXO1 group by phosphorylation.
AKT2/AKT3/AKT1 activates CHUK/IKBKB by phosphorylation.
AKT2/AKT3/AKT1 inhibits FOXO1 group by phosphorylation.
CHUK/IKBKB inhibits FOXO1 group by phosphorylation.
CHUK/IKBKB inhibits PTEN.
PTEN inhibits Phosphatidylinositol-3,4,5-trisphosphate by dephosphorylation.
INS activates INSR.
INSR activates IRS1 group.
SETD7 inhibits FOXO1 group by methylation.
L-Glutamate activates GRM1.
GRM1 binds HOMER1/HOMER3/HOMER2 and AGAP2.
HOMER1/HOMER3/HOMER2 indirectly activates PIK3CB group.
AGAP2 indirectly activates PIK3CB group.
IL6 indirectly activates STAT3.
STAT3 activates FOXO1 group.
IL10 indirectly activates STAT3.
CSNK1E activates FOXO1 group by phosphorylation.
MAPK11 group (MAPK11, MAPK12, MAPK14, MAPK13) activates FOXO1 group by phosphorylation.
CDK2 inhibits FOXO1 group by phosphorylation.
PRMT1 activates FOXO1 group by methylation.
USP7 inhibits FOXO1 group.
FOXO1 group induces expression of CCNB1/CCNB2/CCNB3, CCND1/CCND2, CCNG2, CDKN2B, CDKN2D, CDKN1A, CDKN1B, RBL2, PLK1 group (PLK1, PLK2, PLK3, PLK4), GADD45B/GADD45A/GADD45G, FASLG, BCL2L11, TNFSF10, BCL6, BNIP3, ATG12, GABARAPL2/GABARAPL1/GABARAP, CAT, SOD2, ATM, PCK2/PCK1, G6PC2/G6PC3/G6PC1, IL7R, KLF2, S1PR1/S1PR4, RAG1/RAG2, FBXO32/FBXO25 and DEPP1.
EGF activates EGFR.
EGFR activates GRB2.
GRB2 activates SOS1/SOS2.
SOS1/SOS2 activates HRAS group (HRAS, KRAS, NRAS, 113257418 [HRAS]).
HRAS group activates BRAF/RAF1/ARAF.
BRAF/RAF1/ARAF activates MAP2K1/MAP2K2 by phosphorylation.
MAP2K1/MAP2K2 activates MAPK1/MAPK3 by phosphorylation.
MAPK1/MAPK3 inhibits FOXO1 group by phosphorylation.

[Genes]
PIK3CB (113253989): phosphatidylinositol 4,5-bisphosphate 3-kinase catalytic subunit beta isoform isoform X1 [K00922; EC 2.7.1.153]
PIK3CA (113254799): phosphatidylinositol 4,5-bisphosphate 3-kinase catalytic subunit alpha isoform [K00922; EC 2.7.1.153]
PIK3CD (113270537): phosphatidylinositol 4,5-bisphosphate 3-kinase catalytic subunit delta isoform isoform X1 [K00922; EC 2.7.1.153]
G6PC2 (113249088): glucose-6-phosphatase 2 isoform X1 [K01084; EC 3.1.3.9]
G6PC3 (113265366): glucose-6-phosphatase 3 isoform X1 [K01084; EC 3.1.3.9]
G6PC1 (113265393): glucose-6-phosphatase catalytic subunit 1 [K01084; EC 3.1.3.9]
PTEN (113258976): phosphatidylinositol 3,4,5-trisphosphate 3-phosphatase and dual-specificity protein phosphatase PTEN isoform X1 [K01110; EC 3.1.3.16, 3.1.3.48, 3.1.3.67]
PCK2 (113246063): phosphoenolpyruvate carboxykinase [GTP], mitochondrial [K01596; EC 4.1.1.32]
PCK1 (113258758): phosphoenolpyruvate carboxykinase, cytosolic [GTP] [K01596; EC 4.1.1.32]
CDK2 (113256451): cyclin-dependent kinase 2 isoform X1 [K02206; EC 2.7.11.22]
PIK3R3 (113254730): phosphatidylinositol 3-kinase regulatory subunit gamma isoform X2 [K02649]
PIK3R1 (113255266): phosphatidylinositol 3-kinase regulatory subunit alpha isoform X1 [K02649]
PIK3R2 (113256705): phosphatidylinositol 3-kinase regulatory subunit beta [K02649]
113257418: GTPase HRas-like [K02833]
HRAS (125282300): GTPase HRas isoform X1 [K02833]
SOS1 (113241630): LOW QUALITY PROTEIN: son of sevenless homolog 1 [K03099]
SOS2 (113266205): son of sevenless homolog 2 isoform X1 [K03099]
CAT (113265048): catalase isoform X2 [K03781; EC 1.11.1.6]
SKP2 (113260895): S-phase kinase-associated protein 2 [K03875]
S1PR1 (113254338): sphingosine 1-phosphate receptor 1 [K04288]
S1PR4 (113242777): sphingosine 1-phosphate receptor 4 [K04293]
EGF (113255562): pro-epidermal growth factor isoform X1 [K04357]
EGFR (113257444): epidermal growth factor receptor isoform X1 [K04361; EC 2.7.10.1]
GRB2 (113244637): growth factor receptor-bound protein 2 [K04364]
BRAF (113265167): serine/threonine-protein kinase B-raf isoform X1 [K04365; EC 2.7.11.1]
RAF1 (113257190): RAF proto-oncogene serine/threonine-protein kinase isoform X2 [K04366; EC 2.7.11.1]
MAP2K1 (113240885): dual specificity mitogen-activated protein kinase kinase 1 isoform X1 [K04368; EC 2.7.12.2]
MAP2K2 (113242822): dual specificity mitogen-activated protein kinase kinase 2 [K04369; EC 2.7.12.2]
MAPK1 (113247020): mitogen-activated protein kinase 1 [K04371; EC 2.7.11.24]
MAPK3 (113267646): LOW QUALITY PROTEIN: mitogen-activated protein kinase 3 [K04371; EC 2.7.11.24]
TGFBR2 (113253847): TGF-beta receptor type-2 [K04388; EC 2.7.11.30]
FASLG (113262825): tumor necrosis factor ligand superfamily member 6 [K04389]
GADD45B (113242768): growth arrest and DNA damage-inducible protein GADD45 beta [K04402]
GADD45A (113254548): growth arrest and DNA damage-inducible protein GADD45 alpha [K04402]
GADD45G (113270128): growth arrest and DNA damage-inducible protein GADD45 gamma [K04402]
STK4 (113258646): serine/threonine kinase 4 [K04411]
MAPK8 (113243106): mitogen-activated protein kinase 8 isoform X2 [K04440; EC 2.7.11.24]
MAPK9 (113261548): mitogen-activated protein kinase 9 isoform X1 [K04440; EC 2.7.11.24]
MAPK10 (113263180): mitogen-activated protein kinase 10 isoform X1 [K04440; EC 2.7.11.24]
MAPK11 (113241613): mitogen-activated protein kinase 11 [K04441; EC 2.7.11.24]
MAPK12 (113241615): mitogen-activated protein kinase 12 [K04441; EC 2.7.11.24]
MAPK14 (113243852): mitogen-activated protein kinase 14 isoform X1 [K04441; EC 2.7.11.24]
MAPK13 (113243854): mitogen-activated protein kinase 13 [K04441; EC 2.7.11.24]
AKT2 (113243572): RAC-beta serine/threonine-protein kinase isoform X2 [K04456; EC 2.7.11.1]
AKT3 (113262966): RAC-gamma serine/threonine-protein kinase isoform X1 [K04456; EC 2.7.11.1]
AKT1 (113267192): RAC-alpha serine/threonine-protein kinase isoform X1 [K04456; EC 2.7.11.1]
CHUK (113251823): inhibitor of nuclear factor kappa-B kinase subunit alpha isoform X1 [K04467; EC 2.7.11.10]
NLK (113269022): serine/threonine-protein kinase NLK [K04468; EC 2.7.11.24]
EP300 (113241737): histone acetyltransferase p300 [K04498; EC 2.3.1.48]
CREBBP (113270858): CREB-binding protein isoform X3 [K04498; EC 2.3.1.48]
SMAD4 (113253422): mothers against decapentaplegic homolog 4 isoform X1 [K04501]
CCND1 (113243982): G1/S-specific cyclin-D1 [K04503]
INS (113243960): insulin [K04526]
INSR (113242935): insulin receptor isoform X1 [K04527; EC 2.7.10.1]
SOD2 (113259615): superoxide dismutase [Mn], mitochondrial [K04564; EC 1.15.1.1]
GRM1 (113259527): metabotropic glutamate receptor 1 isoform X1 [K04603]
TGFBR1 (113260405): TGF-beta receptor type-1 isoform X1 [K04674; EC 2.7.11.30]
CDKN2B (113260574): cyclin-dependent kinase 4 inhibitor B [K04685]
STAT3 (113265422): signal transducer and activator of transcription 3 isoform X1 [K04692]
TNFSF10 (113255024): tumor necrosis factor ligand superfamily member 10 [K04721]
ATM (113260096): serine-protein kinase ATM isoform X1 [K04728; EC 2.7.11.1]
IL7R (113260884): interleukin-7 receptor subunit alpha isoform X1 [K05072]
IGF1R (113263646): insulin-like growth factor 1 receptor [K05087; EC 2.7.10.1]
IL6 (113261280): interleukin-6 [K05405]
IL10 (113242596): interleukin-10 [K05443]
IGF1 (113256079): insulin-like growth factor I isoform X1 [K05459]
CCNB1 (113255260): G2/mitotic-specific cyclin-B1 [K05868]
PDPK1 (113245405): 3-phosphoinositide-dependent protein kinase 1 isoform X2 [K06276; EC 2.7.11.1]
CDKN2D (113242994): cyclin-dependent kinase 4 inhibitor D [K06623]
CDKN1B (113257870): cyclin-dependent kinase inhibitor 1B [K06624]
CDKN1A (113243864): cyclin-dependent kinase inhibitor 1 [K06625]
PLK1 (113267582): serine/threonine-protein kinase PLK1 [K06631; EC 2.7.11.21]
MDM2 (113256295): E3 ubiquitin-protein ligase Mdm2 isoform X1 [K06643; EC 2.3.2.27]
IRS2 (113251536): insulin receptor substrate 2 [K07187]
SLC2A4 (113271115): solute carrier family 2, facilitated glucose transporter member 4 isoform X1 [K07191]
PRKAA2 (113254619): 5'-AMP-activated protein kinase catalytic subunit alpha-2 [K07198; EC 2.7.11.31]
PRKAA1 (113260929): 5'-AMP-activated protein kinase catalytic subunit alpha-1 isoform X1 [K07198; EC 2.7.11.31]
PRKAB2 (113247754): 5'-AMP-activated protein kinase subunit beta-2 isoform X2 [K07199]
PRKAB1 (113267029): 5'-AMP-activated protein kinase subunit beta-1 [K07199]
PRKAG2 (113241494): 5'-AMP-activated protein kinase subunit gamma-2 isoform X7 [K07200]
PRKAG3 (113250445): 5'-AMP-activated protein kinase subunit gamma-3 isoform X1 [K07200]
PRKAG1 (113257659): 5'-AMP-activated protein kinase subunit gamma-1 isoform X2 [K07200]
FOXO1 (113251282): forkhead box protein O1 [K07201]
IKBKB (113245546): inhibitor of nuclear factor kappa-B kinase subunit beta isoform X2 [K07209; EC 2.7.11.10]
STK11 (113242722): serine/threonine-protein kinase STK11 isoform X1 [K07298; EC 2.7.11.1]
KRAS (113257792): GTPase KRas isoform X1 [K07827]
NRAS (113244394): GTPase NRas isoform X2 [K07828]
ATG12 (113261610): ubiquitin-like protein ATG12 [K08336]
GABARAPL2 (113252504): gamma-aminobutyric acid receptor-associated protein-like 2 [K08341]
GABARAPL1 (113257898): gamma-aminobutyric acid receptor-associated protein-like 1 [K08341]
GABARAP (113271114): gamma-aminobutyric acid receptor-associated protein [K08341]
ARAF (113265980): serine/threonine-protein kinase A-Raf [K08845; EC 2.7.11.1]
PLK2 (113255313): serine/threonine-protein kinase PLK2 [K08861; EC 2.7.11.21]
PLK3 (113254757): serine/threonine-protein kinase PLK3 [K08862; EC 2.7.11.21]
PLK4 (113255653): serine/threonine-protein kinase PLK4 [K08863; EC 2.7.11.21]
CSNK1E (113241780): casein kinase I isoform X1 [K08960; EC 2.7.11.1]
FOXG1 (113266086): forkhead box protein G1 [K09385]
FOXO3 (113264764): forkhead box protein O3 isoform X1 [K09408]
CCNG2 (113263243): cyclin G2 [K10146]
CCND2 (113258003): G1/S-specific cyclin-D2 [K10151]
FBXO32 (113252752): F-box only protein 32 isoform X2 [K10305]
FBXO25 (113262214): F-box only protein 25 isoform X1 [K10305]
RAG1 (113264892): V(D)J recombination-activating protein 1 [K10628; EC 2.3.2.27]
RAG2 (113264890): recombination-activating protein 2 [K10988]
SIRT1 (113259105): NAD-dependent protein deacetylase sirtuin-1 isoform X1 [K11411; EC 2.3.1.286]
SETD7 (113255688): histone-lysine N-methyltransferase SETD7 [K11431; EC 2.1.1.364]
PRMT1 (113243287): protein arginine N-methyltransferase 1 isoform X1 [K11434; EC 2.1.1.319]
USP7 (113270814): ubiquitin carboxyl-terminal hydrolase 7 isoform X2 [K11838; EC 3.4.19.12]
FOXO4 (113245656): forkhead box protein O4 [K12358]
113259468: serine/threonine-protein kinase Sgk1 isoform X1 [K13302; EC 2.7.11.1]
SGK2 (113258622): serine/threonine-protein kinase Sgk2 isoform X1 [K13303; EC 2.7.11.1]
SGK3 (113268043): serine/threonine-protein kinase Sgk3 isoform X1 [K13304; EC 2.7.11.1]
TGFB1 (113243540): transforming growth factor beta-1 proprotein isoform X1 [K13375]
TGFB2 (113268733): transforming growth factor beta-2 proprotein isoform X2 [K13376]
TGFB3 (113270312): transforming growth factor beta-3 proprotein [K13377]
HOMER1 (113255168): homer [K15010]
HOMER3 (113256738): homer [K15010]
HOMER2 (113263748): homer [K15010]
BNIP3 (113252072): BCL2/adenovirus E1B 19 kDa protein-interacting protein 3 [K15464]
BCL6 (113253747): B-cell lymphoma 6 protein isoform X1 [K15618]
IRS1 (113250390): insulin receptor substrate 1 [K16172]
RBL2 (113252236): retinoblastoma-like protein 2 isoform X1 [K16332]
BCL2L11 (113242278): bcl-2-like protein 11 isoform X3 [K16341]
113267858: insulin receptor substrate 3 [K17445]
IRS4 (113241174): insulin receptor substrate 4 [K17446]
KLF2 (113256645): Krueppel-like factor 2 [K17845]
FOXO6 (113254226): forkhead box protein O6 [K17847]
AGAP2 (113256365): arf-GAP with GTPase, ANK repeat and PH domain-containing protein 2 isoform X1 [K17848]
CCNB2 (113269684): G2/mitotic-specific cyclin-B2 isoform X1 [K21770]
CCNB3 (113265961): G2/mitotic-specific cyclin-B3 [K21771]
SMAD3 (113240893): mothers against decapentaplegic homolog 3 isoform X1 [K23605]
DEPP1 (113243127): protein DEPP1 [K27679]

The pathway described above: FoxO signaling pathway - Ursus arctos (brown bear)
KEGG pathway uah04068
Class: Environmental Information Processing > Signal transduction

The forkhead box O (FOXO) family of transcription factors regulates the expression of genes in cellular physiological events including apoptosis, cell-cycle control, glucose metabolism, oxidative stress resistance, and longevity. A central regulatory mechanism of FOXO proteins is phosphorylation by the serine-threonine kinase Akt/protein kinase B (Akt/PKB), downstream of phosphatidylinositol 3-kinase (PI3K), in response to insulin or several growth factors. Phosphorylation at three conserved residues results in the export of FOXO proteins from the nucleus to the cytoplasm, thereby decreasing expression of FOXO target genes. In contrast, the stress-activated c-Jun N-terminal kinase (JNK) and the energy sensing AMP-activated protein kinase (AMPK), upon oxidative and nutrient stress stimuli phosphorylate and activate FoxOs. Aside from PKB, JNK and AMPK, FOXOs are regulated by multiple players through several post-translational modifications, including phosphorylation, but also acetylation, methylation and ubiquitylation.
